Organism: Maridesulfovibrio hydrothermalis AM13 = DSM 14728. Proteins placed by automatic annotation (unreviewed entries).

Sub-pathway: glycine from L-serine
Step 1 of 1: glycine hydroxymethyltransferase (EC 2.1.2.1). Genes: glyA (DESAM_20245, L0RAE9), glyA (DESAM_22644, L0RH86)
  (6R)-5,10-methylene-5,6,7,8-tetrahydrofolate + glycine + H2O = (6S)-5,6,7,8-tetrahydrofolate + L-serine [RHEA:15481]

Pathway: glycine biosynthesis (amino-acid biosynthesis) in Maridesulfovibrio hydrothermalis AM13 = DSM 14728.
